Organism: Setaria viridis
Source: MapMan bin assignment (PLAZA 5.0)

Genes assigned to this bin (2):
- LOC117839691 (uncharacterized LOC117839691)
- LOC117846258 (uncharacterized LOC117846258)

MapMan bin: Vesicle trafficking > Golgi-ER retrograde trafficking > protein cargo receptor activities > cargo receptor (ERV-B)
Identifier: 22.2.2.2
Parent bin: Vesicle trafficking > Golgi-ER retrograde trafficking > protein cargo receptor activities
